A KEGG organism pathway
Organism: Paraburkholderia megapolitana (Prokaryotes > Bacteria > Betaproteobacteria > Paraburkholderia)
Derived from the reference map by orthology, which does not show that the pathway is active here.

Reaction sequence 1 (genes listed for only part of it):
Step 1: D-Glucose 1-phosphate => dTDP-glucose. dTTP + D-Glucose 1-phosphate <=> Diphosphate + dTDP-glucose (R02328, EC 2.7.7.24). Catalysed by glucose-1-phosphate thymidylyltransferase: rfbA (FNZ07_18125).
Step 2: dTDP-glucose => dTDP-4-oxo-6-deoxy-D-glucose. dTDP-glucose <=> dTDP-4-oxo-6-deoxy-D-glucose + H2O (R06513, EC 4.2.1.46). Catalysed by dTDP-glucose 4,6-dehydratase: rfbB (FNZ07_18120).
Step 3: dTDP-4-oxo-6-deoxy-D-glucose <=> dTDP-4-dehydro-beta-L-rhamnose (R06514, EC 5.1.3.13). Catalysed by dTDP-4-dehydrorhamnose 3,5-epimerase: rfbC (FNZ07_18130).
Step 4: dTDP-4-dehydro-beta-L-rhamnose => dTDP-L-rhamnose. Reaction R02777. No gene is listed for this step.

Further reactions:
  D-Glucose 1-phosphate <=> D-Glucose 6-phosphate (R08639, EC 5.4.2.2). Catalysed by phosphomannomutase / phosphoglucomutase: FNZ07_18395.
  1D-myo-Inositol 3-phosphate => myo-Inositol. 1D-myo-Inositol 3-phosphate + H2O <=> myo-Inositol + Orthophosphate (R01187, EC 3.1.3.25). Catalysed by myo-inositol-1(or 4)-monophosphatase: FNZ07_25045.
  myo-Inositol => 2,4,6/3,5-Pentahydroxycyclohexanone. myo-Inositol + NAD+ <=> 2,4,6/3,5-Pentahydroxycyclohexanone + NADH + H+ (R01183, EC 1.1.1.18). Catalysed by myo-inositol 2-dehydrogenase / D-chiro-inositol 1-dehydrogenase: FNZ07_26150, iolG (FNZ07_26155).
  D-Glucose => D-Glucose 6-phosphate. ATP + D-Glucose <=> ADP + D-Glucose 6-phosphate (R00299, EC 2.7.1.2). Catalysed by glucokinase: FNZ07_28655.

Compounds on the reference map, across all species:
D-Glucose; D-Glucose 6-phosphate; D-Glucose 1-phosphate; myo-Inositol; Streptomycin; dTDP-4-dehydro-beta-L-rhamnose; 2,4,6/3,5-Pentahydroxycyclohexanone; dTDP-glucose; Streptidine 6-phosphate; Streptomycin 6-phosphate; 1-Amino-1-deoxy-scyllo-inositol; Dihydrostreptomycin 6-phosphate; 1-Amino-1-deoxy-scyllo-inositol 4-phosphate; 1-Guanidino-1-deoxy-scyllo-inositol 4-phosphate; 1D-1-Guanidino-3-amino-1,3-dideoxy-scyllo-inositol; dTDP-L-rhamnose; dTDP-L-dihydrostreptose; 1D-myo-Inositol 3-phosphate; 1-Guanidino-1-deoxy-scyllo-inositol; 1D-1-Guanidino-1-deoxy-3-dehydro-scyllo-inositol; O-(1->4)-alpha-L-Dihydrostreptosyl-streptidine 6-phosphate; NDP-N-methyl-L-glucosamine; N1-Amidinostreptamine 6-phosphate; dTDP-4-oxo-6-deoxy-D-glucose

Name of this pathway: Streptomycin biosynthesis - Paraburkholderia megapolitana
KEGG pathway pmeg00521
Class: Metabolism > Biosynthesis of other secondary metabolites

Streptomycin is an aminocyclitol-aminoglycoside antibiotic produced by Streptomyces griseus. Streptomycin consists of aminocyclitol (streptidine), 6-deoxyhexose (streptose), and N-methyl-L-glucosamine moieties, which are formed by independent biosynthetic pathways. All of the moieties are derived from D-glucose. The streptidine moiety is synthesized via myo-inositol, which is then oxidized at C-1 and transaminated to give scyllo-inosamine. After phosphorylation, the compound is transamidinated by arginine. The same procedure is repeated at the C-3 position. The streptose moiety is made from D-glucose via a dTDP-glucose pathway. The exact biosynthetic route for the N-methyl-L-glucosamine moiety is unknown, though the biosynthetic gene cluster have been proposed.

Related pathways:
  Polyketide sugar unit biosynthesis
